Organism: Ottowia oryzae KADR8-3, genome GCF_003008535.1 (Betaproteobacteria); 2 of 3 orthologous groups of one pathway present.

- SrkA, Homoserine kinase (COG2334; EC 2.7.1.39): C6570_RS09160 (WP_106702926.1, 328 aa), C6570_RS15960 (WP_106704093.1, 352 aa)
- ThrC, Threonine synthase (COG0498; EC 4.2.3.1): C6570_RS08555 (WP_106702828.1, 475 aa)
Not found in this genome: ThrB (COG0083)

Pathway or system: Threonine biosynthesis.
